Organism: Pseudoduganella namucuonensis. Proteins placed by automatic annotation (unreviewed entries).

Sub-pathway: L-alanine and anthranilate from L-kynurenine
Step 1 of 1: kynureninase (EC 3.7.1.3). Genes: kynU (SAMN05216552_102816, A0A1I7LF31)
  L-kynurenine + H2O = anthranilate + L-alanine + H(+) [RHEA:16813]
  3-hydroxy-L-kynurenine + H2O = 3-hydroxyanthranilate + L-alanine + H(+) [RHEA:25143]

Pathway: L-kynurenine degradation (amino-acid degradation) in Pseudoduganella namucuonensis.
